Organism: Candidatus Thioglobus NP1, genome GCF_003326015.1 (Gammaproteobacteria); 9 of 9 orthologous groups of one pathway present.

- LpxA, Acyl-[acyl carrier protein]--UDP-N-acetylglucosamine O-acyltransferase (COG1043; EC 2.3.1.129): CRN91_RS06105 (WP_114116077.1, 265 aa)
- LpxC, UDP-3-O-acyl-N-acetylglucosamine deacetylase (COG0774; EC 3.5.1.108): CRN91_RS06720 (WP_114115668.1, 303 aa)
- LpxD, UDP-3-O-[3-hydroxymyristoyl] glucosamine N-acyltransferase (COG1044; EC 2.3.1.191): CRN91_RS06095 (WP_114115549.1, 337 aa)
- LpxB, Lipid A disaccharide synthetase (COG0763; EC 2.4.1.182): CRN91_RS00655 (WP_114114537.1, 361 aa)
- LpxK, Tetraacyldisaccharide-1-P 4'-kinase (Lipid A 4'-kinase) (COG1663; EC 2.7.1.130): CRN91_RS03645 (WP_114115088.1, 322 aa)
- KdsA, 3-deoxy-D-manno-octulosonic acid (KDO) 8-phosphate synthase (COG2877; EC 2.5.1.55): CRN91_RS03730 (WP_114115103.1, 279 aa)
- KdsB, CMP-2-keto-3-deoxyoctulosonic acid synthetase (COG1212; EC 2.7.7.38): CRN91_RS03270 (WP_114115018.1, 258 aa), CRN91_RS03655 (WP_114115090.1, 245 aa)
- KdtA, 3-deoxy-D-manno-octulosonic-acid transferase (COG1519; EC 2.4.99.12;EC 2.4.99.13): CRN91_RS07120 (WP_114115741.1, 418 aa)
- LpxP, Palmitoleoyl-ACP: Kdo2-lipid-IV acyltransferase (COG1560; EC 2.3.1.242): CRN91_RS05500 (WP_114115437.1, 282 aa), CRN91_RS07975 (WP_114115899.1, 301 aa)

Pathway or system: Lipid A biosynthesis.
